# C5-Branched dibasic acid metabolism - Dokdonella aquatica MW10
KEGG pathway daqt00660
Organism: Dokdonella aquatica MW10 (Prokaryotes > Bacteria > other Gammaproteobacteria > Lysobacterales)
The steps and any description are KEGG's general ones. This genome's genes are matched to them by orthology.
Only part of this genome's gene assignments is listed here.
Class: Metabolism > Carbohydrate metabolism

Reactions
- Itaconate <=> Itaconyl-CoA. ATP + Itaconate + CoA <=> ADP + Orthophosphate + Itaconyl-CoA (R02404, EC 6.2.1.5). Catalysed by succinyl-CoA synthetase alpha subunit: sucD (ACQQ2N_13960); succinyl-CoA synthetase beta subunit: sucC (ACQQ2N_13955).
